Purine biosynthesis in Kitasatospora setae KM-6054

Genome GCF_000269985.1 (Actinomycetota); 17 of 20 orthologous groups present.

- PurF, Glutamine phosphoribosylpyrophosphate amidotransferase (COG0034; EC 2.4.2.14): KSE_RS20470 (WP_014137248.1, 526 aa)
- PurD, Phosphoribosylamine-glycine ligase (COG0151; EC 6.3.4.13): KSE_RS19025 (WP_014136957.1, 414 aa)
- PurN, Folate-dependent phosphoribosylglycinamide formyltransferase (COG0299; EC 2.1.2.2): KSE_RS05340 (WP_197540701.1, 205 aa), KSE_RS15105 (WP_231873173.1, 219 aa)
- PurU, Formyltetrahydrofolate hydrolase (COG0788; EC 3.5.1.10): KSE_RS22100 (WP_014137568.1, 287 aa)
- PurL1, Phosphoribosylformylglycinamidine (FGAM) synthase, synthetase domain (COG0046; EC 6.3.5.3): KSE_RS18960 (WP_014136946.1, 751 aa)
- PurL2, Phosphoribosylformylglycinamidine (FGAM) synthase, glutamine amidotransferase domain (COG0047; EC 6.3.5.3): KSE_RS18965 (WP_014136947.1, 225 aa)
- PurS, Phosphoribosylformylglycinamidine (FGAM) synthase, PurS subunit (COG1828; EC 6.3.5.3): KSE_RS18970 (WP_014136948.1, 96 aa)
- PurM, Phosphoribosylaminoimidazole (AIR) synthetase (COG0150; EC 6.3.3.1): KSE_RS20475 (WP_014137249.1, 358 aa)
- PurK, Phosphoribosylaminoimidazole carboxylase (NCAIR synthetase) (COG0026; EC 6.3.4.18): KSE_RS14620 (WP_033259267.1, 385 aa), KSE_RS32560 (WP_014139641.1, 465 aa)
- PurE, Phosphoribosylcarboxyaminoimidazole (NCAIR) mutase (COG0041; EC 5.4.99.18): KSE_RS14615 (WP_033259266.1, 175 aa)
- PurC, Phosphoribosylaminoimidazole-succinocarboxamide (SAICAR) synthase (COG0152; EC 6.3.2.6): KSE_RS19010 (WP_014136954.1, 299 aa)
- PurB, Adenylosuccinate lyase (COG0015; EC 4.3.2.2): KSE_RS03740 (WP_202523479.1, 455 aa), KSE_RS33665 (WP_193365936.1, 482 aa)
- PurH, Phosphoribosylaminoimidazolecarboxamide formyltransferase (AICAR transformylase) (COG0138; EC 2.1.2.3): KSE_RS15100 (WP_014136182.1, 527 aa)
- PurA, Adenylosuccinate synthase (COG0104; EC 6.3.4.4): KSE_RS20460 (WP_014137246.1, 427 aa)
- GuaB, IMP dehydrogenase/GMP reductase (COG0516; EC 1.1.1.205): KSE_RS06505 (WP_014134490.1, 479 aa), KSE_RS15305 (WP_014136225.1, 372 aa), KSE_RS15310 (WP_014136226.1, 500 aa)
- GuaA1, GMP synthase, glutamine amidotransferase domain (COG0518; EC 6.3.5.2): KSE_RS15270 (WP_014136218.1, 528 aa)
- GuaA2, GMP synthase, PP-ATPase domain/subunit (COG0519; EC 6.3.5.2): KSE_RS15270 (WP_014136218.1, 528 aa)
Not found in this genome: PurT (COG0027), PurP (COG1759), PurO (COG3363)
